L-serine biosynthesis in Nothocercus nigrocapillus

Class: Amino-acid biosynthesis. Proteins placed by automatic annotation (unreviewed entries).

Sub-pathway: L-serine from 3-phospho-D-glycerate
Step 1 of 3: phosphoglycerate dehydrogenase (EC 1.1.1.95). Genes: Phgdh (NOTNIG_R12732, A0A851SZ63)
  (2R)-3-phosphoglycerate + NAD(+) = 3-phosphooxypyruvate + NADH + H(+) [RHEA:12641]
Step 2 of 3: phosphoserine transaminase (EC 2.6.1.52). Genes: Psat1 (NOTNIG_R12366, A0A851TFK1)
  O-phospho-L-serine + 2-oxoglutarate = 3-phosphooxypyruvate + L-glutamate [RHEA:14329]
Step 3 of 3: phosphoserine phosphatase (EC 3.1.3.3). Genes: Psph (NOTNIG_R03209, A0A851T6F2)
  O-phospho-L-serine + H2O = L-serine + phosphate [RHEA:21208]
  O-phospho-D-serine + H2O = D-serine + phosphate [RHEA:24873]
